Organism: Gemmatimonadaceae bacterium strain 138, genome GCA_030623315.1 (Other_Bacteria); 1 of 3 orthologous groups of one pathway present.

- ThrC, Threonine synthase (COG0498; EC 4.2.3.1): Strain138_001434 (WKW12154.1, 379 aa)
Not found in this genome: ThrB (COG0083), SrkA (COG2334)

Pathway or system: Threonine biosynthesis.
